Organism: Rattus norvegicus (translated from human by orthology)
Evidence: text mining, prediction, high-throughput screens or automatic expansion of pathway diagrams; not curated as such by hand

Text-mined or predicted regulation:
- Transcription factors without a cited paper, each regulates transcription of [this gene product]: Atf4, Hbp1, Satb1 [ReMap, DoRothEA confidence D]; E2f4 [ARACNe-GTEx, PAZAR, DoRothEA confidence D]; Ep300 [ENCODE-distal]; Esr1, Ets1, Mitf, Tfap2c [PAZAR, DoRothEA confidence D]

Target: Sec61a2
Identifier: A0A8I5ZUX5